A KEGG organism pathway
Organism: Micromonospora ureilytica DB10_83 (Prokaryotes > Bacteria > Actinomycetota > Micromonosporales)
The steps and any description are KEGG's general ones. This genome's genes are matched to them by orthology.
Only part of this genome's gene assignments is listed here.

Reactions
- Sulfate => Adenylyl sulfate. ATP + Sulfate <=> Diphosphate + Adenylyl sulfate (R00529, EC 2.7.7.4). Catalysed by sulfate adenylyltransferase subunit 2: cysD (ACSTAZ_03735).
- (2S,4S)-4-Hydroxy-2,3,4,5-tetrahydrodipicolinate => 2,3,4,5-Tetrahydrodipicolinate. 2,3,4,5-Tetrahydrodipicolinate + NAD+ + H2O <=> (2S,4S)-4-Hydroxy-2,3,4,5-tetrahydrodipicolinate + NADH + H+ (R04198, EC 1.17.1.8). Catalysed by 4-hydroxy-tetrahydrodipicolinate reductase: dapB (ACSTAZ_07275).
- (2S,4S)-4-Hydroxy-2,3,4,5-tetrahydrodipicolinate => 2,3,4,5-Tetrahydrodipicolinate. 2,3,4,5-Tetrahydrodipicolinate + NADP+ + H2O <=> (2S,4S)-4-Hydroxy-2,3,4,5-tetrahydrodipicolinate + NADPH + H+ (R04199, EC 1.17.1.8). Catalysed by 4-hydroxy-tetrahydrodipicolinate reductase: dapB.

Name of this pathway: Monobactam biosynthesis - Micromonospora ureilytica DB10_83
KEGG pathway mue00261
Class: Metabolism > Biosynthesis of other secondary metabolites
